TRNA-queuosine biosynthesis in Pararhodobacter marinus

Class: tRNA modification. Proteins placed by automatic annotation (unreviewed entries).

Member: tRNA-guanosine(34) preQ1 transglycosylase (EC 2.4.2.29). Genes: tgt (C4N9_18655, A0A2U2C585)
  7-aminomethyl-7-carbaguanine + guanosine(34) in tRNA = 7-aminomethyl-7-carbaguanosine(34) in tRNA + guanine [RHEA:24104]
Member: S-adenosylmethionine:tRNA ribosyltransferase-isomerase (EC 2.4.99.17). Genes: queA (C4N9_05365, A0A2U2CE54)
  7-aminomethyl-7-carbaguanosine(34) in tRNA + S-adenosyl-L-methionine = epoxyqueuosine(34) in tRNA + adenine + L-methionine + 2 H(+) [RHEA:32155]
Member: epoxyqueuosine reductase (EC 1.17.99.6). Genes: queG (C4N9_17435, A0A2U2C6A8)
  epoxyqueuosine(34) in tRNA + AH2 = queuosine(34) in tRNA + A + H2O [RHEA:32159]
